Lipoprotein biosynthesis (diacylglyceryl transfer) in Acidaminococcus fermentans DSM 20731

Class: Protein modification. Proteins placed by automatic annotation (unreviewed entries).

Member: phosphatidylglycerol--prolipoprotein diacylglyceryl transferase (EC 2.5.1.145). Genes: lgt (Acfer_0632, D2RIX4)
  L-cysteinyl-[prolipoprotein] + a 1,2-diacyl-sn-glycero-3-phospho-(1'-sn-glycerol) = an S-1,2-diacyl-sn-glyceryl-L-cysteinyl-[prolipoprotein] + sn-glycerol 1-phosphate + H(+) [RHEA:56712]
